Pathway: Protein processing in endoplasmic reticulum - Streptomyces formicae
KEGG pathway sfk04141
Organism: Streptomyces formicae (Prokaryotes > Bacteria > Actinomycetota > Streptomyces)
Genes are placed on KEGG's reference pathway by orthology. The organism may not use every step.
Class: Genetic Information Processing > Folding, sorting and degradation

Genes
- KY5_5619c: Chaperone protein HtpG [K04079]
- KY5_7211: heat shock protein Hsp20 [K13993]
- KY5_7554: putative heat shock protein [K13993]
